Phosphotransferase system (PTS) - Providencia hangzhouensis
KEGG pathway phag02060
Organism: Providencia hangzhouensis (Prokaryotes > Bacteria > Enterobacteria > Providencia)
The steps and any description are KEGG's general ones. This genome's genes are matched to them by orthology.
Class: Environmental Information Processing > Membrane transport

The phosphoenolpyruvate (PEP)-dependent phosphotransferase system (PTS) is a major mechanism used by bacteria for uptake of carbohydrates, particularly hexoses, hexitols, and disaccharides, where the source of energy is from PEP. The PTS consists of two general components, enzyme I (EI) and histidine phosphocarrier protein (HPr), and of membrane-bound sugar specific permeases (enzymes II). Each enzyme II (EII) complex consists of one or two hydrophobic integral membrane domains (domains C and D) and two hydrophilic domains (domains A and B). EII complexes may exist as distinct proteins or as a single multidomain protein. The PTS catalyzes the uptake of carbohydrates and their conversion into their respective phosphoesters during transport. There are four successive phosphoryl transfers in the PTS. Initial autophosphorylation of EI, using PEP as a substrate, is followed by transfer of the phosphoryl group from EI to HPr. EIIA catalyzes the self-phosphoryl transfer from HPr after which the phosphoryl group is transferred to histidine or cysteine residues of EIIB. The sugar is transported through the membrane-bound EIIC and is phosphorylated by the appropriate sugar-specific EIIB.

Interactions and regulation (reference wiring, genes placed by orthology)
- ptsI activates ptsH by phosphorylation.
- ptsH activates crr, nagE, the complex of PZ638_00585 [malX] + crr, PZ638_14840 [scrA], bglF, the complex of murP + crr, the complex of chbC + PZ638_15820 [celA] + chbA, PZ638_07820 [mtlA], the complex of PZ638_09945 [manZ]/PZ638_17890 [manZ] + PZ638_09950 [manY]/PZ638_17885 [manY] + manX/PZ638_17875 [manXa], the complex of agaV + PZ638_01705 [agaE] + agaW + agaF, agaF and the complex of PZ638_12785 [ulaA] + PZ638_07345 [ulaC]/PZ638_12775 [ulaC] + PZ638_07350 [ulaB]/PZ638_12780 [ulaB] by phosphorylation.
- crr is linked to D-Glucose 6-phosphate (relation type not given).
- The complex of PZ638_09945 [manZ]/PZ638_17890 [manZ] + PZ638_09950 [manY]/PZ638_17885 [manY] + manX/PZ638_17875 [manXa] is linked to D-Mannose 6-phosphate (relation type not given).
- nagE is linked to N-Acetyl-D-glucosamine 6-phosphate (relation type not given).
- The complex of PZ638_00585 [malX] + crr is linked to Maltose 6'-phosphate/D-Glucose 6-phosphate (relation type not given).
- bglF is linked to Arbutin 6-phosphate/Salicin 6-phosphate (relation type not given).
- PZ638_14840 [scrA] is linked to Sucrose 6-phosphate (relation type not given).
- crr is linked to Arbutin 6-phosphate/Salicin 6-phosphate/6-Phospho-beta-D-glucosyl-(1,4)-D-glucose (relation type not given).
- agaF is linked to D-Galactosamine 6-phosphate (relation type not given).
- The complex of agaV + PZ638_01705 [agaE] + agaW + agaF is linked to N-Acetyl-D-galactosamine 6-phosphate (relation type not given).
- The complex of murP + crr is linked to N-Acetylmuramic acid 6-phosphate (relation type not given).
- crr is linked to alpha,alpha'-Trehalose 6-phosphate (relation type not given).
- PZ638_07820 [mtlA] is linked to D-Mannitol 1-phosphate (relation type not given).
- The complex of PZ638_12785 [ulaA] + PZ638_07345 [ulaC]/PZ638_12775 [ulaC] + PZ638_07350 [ulaB]/PZ638_12780 [ulaB] is linked to L-Ascorbate 6-phosphate (relation type not given).
- The complex of chbC + PZ638_15820 [celA] + chbA is linked to N,N'-Diacetylchitobiose 6'-phosphate/6-Phospho-beta-D-glucosyl-(1,4)-D-glucose (relation type not given).
- ptsI activates fruB/ptsH by phosphorylation.
- fruB/ptsH activates fruA/PZ638_15120 [fruA] by phosphorylation.
- D-Glucose is linked to crr (relation type not given).
- D-Mannose is linked to the complex of PZ638_09945 [manZ]/PZ638_17890 [manZ] + PZ638_09950 [manY]/PZ638_17885 [manY] + manX/PZ638_17875 [manXa] (relation type not given).
- fruK is linked to beta-D-Fructose 1,6-bisphosphate (relation type not given).
- N-Acetyl-D-glucosamine is linked to nagE (relation type not given).
- Maltose/D-Glucose is linked to the complex of PZ638_00585 [malX] + crr (relation type not given).
- ptsP activates npr by phosphorylation.
- npr activates ptsN by phosphorylation.
- Sucrose is linked to PZ638_14840 [scrA] (relation type not given).
- Arbutin/Salicin is linked to bglF (relation type not given).
- Arbutin/Salicin/Cellobiose is linked to crr (relation type not given).
- N-Acetyl-D-galactosamine is linked to the complex of agaV + PZ638_01705 [agaE] + agaW + agaF (relation type not given).
- D-Galactosamine is linked to agaF (relation type not given).
- Nitrogen is linked to ptsN (relation type not given).
- alpha,alpha-Trehalose is linked to crr (relation type not given).
- N-Acetylmuramate is linked to the complex of murP + crr (relation type not given).
- Mannitol is linked to PZ638_07820 [mtlA] (relation type not given).
- Ascorbate is linked to the complex of PZ638_12785 [ulaA] + PZ638_07345 [ulaC]/PZ638_12775 [ulaC] + PZ638_07350 [ulaB]/PZ638_12780 [ulaB] (relation type not given).
- Cellobiose/Chitobiose is linked to the complex of chbC + PZ638_15820 [celA] + chbA (relation type not given).

Genes
- ptsI (PZ638_07695): phosphoenolpyruvate-protein phosphotransferase PtsI [K08483; EC 2.7.3.9]
- ptsH (PZ638_07700): phosphocarrier protein Hpr [K02784]
- crr (PZ638_07690): PTS glucose transporter subunit IIA [K02777; EC 2.7.1.-]
- nagE (PZ638_15410): N-acetylglucosamine-specific PTS transporter subunit IIBC [K02804; EC 2.7.1.193]
- PZ638_00585: PTS transporter subunit EIIC [K02791; EC 2.7.1.199, 2.7.1.208]
- PZ638_14840: PTS transporter subunit EIIC [K02810; EC 2.7.1.211]
- bglF (PZ638_01410): PTS beta-glucoside transporter subunit IIABC [K02757; EC 2.7.1.-]
- murP (PZ638_01515): PTS N-acetylmuramic acid transporter subunit IIBC [K11192; EC 2.7.1.192]
- PZ638_07820: PTS mannitol transporter subunit IICBA [K02800; EC 2.7.1.197]
- chbA (PZ638_15810): PTS N,N'-diacetylchitobiose transporter subunit IIA [K02759; EC 2.7.1.196, 2.7.1.205]
- PZ638_15820: PTS sugar transporter subunit IIB [K02760; EC 2.7.1.196, 2.7.1.205]
- chbC (PZ638_15815): PTS N,N'-diacetylchitobiose transporter subunit IIC [K02761]
- PZ638_17875: PTS sugar transporter subunit IIA [K02793; EC 2.7.1.191]
- manX (PZ638_09955): PTS mannose transporter subunit IIAB [K02794; EC 2.7.1.191]
- PZ638_09950: PTS mannose/fructose/sorbose transporter subunit IIC [K02795]
- PZ638_17885: PTS sugar transporter subunit IIC [K02795]
- PZ638_09945: PTS mannose transporter subunit IID [K02796]
- PZ638_17890: PTS system mannose/fructose/sorbose family transporter subunit IID [K02796]
- agaF (PZ638_01700): PTS galactosamine/N-acetylgalactosamine transporter subunit IIA [K02744; EC 2.7.1.-]
- agaV (PZ638_01715): PTS N-acetylgalactosamine transporter subunit IIB [K02745; EC 2.7.1.-]
- agaW (PZ638_01710): PTS N-acetylgalactosamine transporter subunit IIC [K02746]
- PZ638_01705: PTS system mannose/fructose/sorbose family transporter subunit IID [K02747]
- PZ638_07345: PTS sugar transporter subunit IIA [K02821; EC 2.7.1.194]
- PZ638_12775: PTS sugar transporter subunit IIA [K02821; EC 2.7.1.194]
- PZ638_07350: PTS ascorbate-specific subunit IIBC [K02822; EC 2.7.1.194]
- PZ638_12780: PTS sugar transporter subunit IIB [K02822; EC 2.7.1.194]
- PZ638_12785: PTS ascorbate transporter subunit IIC [K03475]
- fruB (PZ638_05395): fused PTS fructose transporter subunit IIA/HPr protein [K11183; EC 2.7.1.202]
- fruA (PZ638_05385): PTS fructose transporter subunit IIBC [K02770; EC 2.7.1.202]
- PZ638_15120: PTS fructose transporter subunit IIC [K02770; EC 2.7.1.202]
- fruK (PZ638_05390): 1-phosphofructokinase [K00882; EC 2.7.1.56]
- fruK (PZ638_08850): 1-phosphofructokinase [K00882; EC 2.7.1.56]
- ptsP (PZ638_16105): phosphoenolpyruvate--protein phosphotransferase [K08484; EC 2.7.3.9]
- npr (PZ638_17005): PTS phosphocarrier protein NPr [K08485]
- ptsN (PZ638_16995): PTS IIA-like nitrogen regulatory protein PtsN [K02806; EC 2.7.1.-]
